β-alanine biosynthesis II

Organism: Cannabis sativa Purple Kush
Source: Csativa_pkCyc enzyme list, placed on PMN pathways by enzyme name (computationally predicted pathway/genome database)

Identifier: PWY-3941
Synonyms: β-alanine biosynthesis from proprionate
Pathway class: β Alanine Biosynthesis
Evidence in the reference record: curator inference

Summary (from the reference record of this pathway):
General information: The existence of a biosynthetic pathway from propionate leading to the formation of β-alanine has been shown to exist in bacteria and plants [PMID 13905315]. In several plants, the synthesis of β-alanine from propionate has been shown by radiotracer ([14C]-propionate) experiments [PMID 13905315]. The exact intermediate steps of the biosynthesis are uncertain and almost no enzyme information is available for this pathway at the time of this review.

Steps:
1. coenzyme A + propanoate + ATP => propanoyl-CoA + diphosphate + AMP (EC 6.2.1.17; PROPIONATE--COA-LIGASE-RXN)
   enzyme: propanoate:CoA ligase (AMP-forming), encoded by PK21633.1
2. propanoyl-CoA + an oxidized electron-transfer flavoprotein + H+ => acryloyl-CoA + a reduced electron-transfer flavoprotein (EC 1.3.8.1; PROPCOASYN-RXN)
   no enzyme is linked to this step in the database
3. acryloyl-CoA + H2O <=> 3-hydroxypropanoyl-CoA (EC 4.2.1.116; RXN-6383)
   no enzyme is linked to this step in the database
4. 3-hydroxypropanoyl-CoA + H2O => H+ + 3-hydroxypropanoate + coenzyme A (EC 3.1.2.4; RXN-6384)
   no enzyme is linked to this step in the database
5. 3-hydroxypropanoate + NAD+ => 3-oxopropanoate + NADH + H+ (EC 1.1.1.59; 3-HYDROXYPROPIONATE-DEHYDROGENASE-RXN)
   no enzyme is linked to this step in the database
6. 3-oxopropanoate + L-alanine => β-alanine + pyruvate (EC 2.6.1.18; 2.6.1.18-RXN)
   no enzyme is linked to this step in the database

Genes (1): PK21633.1
